# Lipid metabolism > galactolipid and sulfolipid biosynthesis > UDP-sulfoquinovose synthase

Organism: Oryza sativa ssp. indica
Source: MapMan bin assignment (PLAZA 5.0)

Genes assigned to this bin (1):
- OsR498G0510755500.01

Identifier: 5.3.6
Parent bin: Lipid metabolism > galactolipid and sulfolipid biosynthesis
